Generation of second messenger molecules

Organism: Xenopus tropicalis
Source: Reactome R-XTR-202433

Inferred computationally, by protein orthology, from the curated human pathway; names of forms and residue numbers follow that pathway's proteins.

PMID: 15084594

Parent pathway: TCR signaling

Steps, following the curated links (steps without a link are placed after those that make their inputs):

1. Phosphorylation of PLC-gamma1
Inputs: PLCG1:p-3Y-SLP-76:Gads:LAT [plasma membrane] + 3 ATP [cytosol]
Outputs: 3 ADP [cytosol] + phosphorylated PLC-gamma1 bound to SLP-76 [plasma membrane]
Catalysed by: ZAP-70 and ITK tyrosine kinases [plasma membrane], protein tyrosine kinase activity (EC 2.7.10.2)
Negative regulators: igsf3 [plasma membrane]
Where:
  PLCG1:p-3Y-SLP-76:Gads:LAT = complex of PLCG1, p-Y113,128,145-SLP-76:GADS:LAT
  p-Y113,128,145-SLP-76:GADS:LAT = complex of phospho-lcp2, GADS:p-5Y-LAT
  phospho-lcp2: with O4'-phospho-L-tyrosine at 113, O4'-phospho-L-tyrosine at 128, O4'-phospho-L-tyrosine at 145
  GADS:p-5Y-LAT = complex of Ghost homologue of p-5Y-LAT, GRAP2
  phosphorylated PLC-gamma1 bound to SLP-76 = complex of phospho-plcg1 {O4'-phospho-L-tyrosine at 771, O4'-phospho-L-tyrosine at 783, O4'-phospho-L-tyrosine at 1253}, p-Y113,128,145-SLP-76:GADS:LAT
  ZAP-70 and ITK tyrosine kinases = any of Activated ZAP-70, ITK:p-Y113,128,145-SLP-76:GADS:LAT
  Activated ZAP-70 = complex of p-Y315,Y493-ZAP70 (zap70), Antigen-bearing MHC Class II: TCR with phosphorylated ITAMs:CD4
  p-Y315,Y493-ZAP70 (zap70): with O4'-phospho-L-tyrosine at 493, O4'-phospho-L-tyrosine at 315
  Antigen-bearing MHC Class II: TCR with phosphorylated ITAMs:CD4 = complex of p-Y394-LCK (lck), T-cell receptor complex with phosphorylated ITAMs, CD4, MHC Class II bearing antigen peptide
  p-Y394-LCK (lck): with O4'-phospho-L-tyrosine at 394
  T-cell receptor complex with phosphorylated ITAMs = complex of T-cell receptor, p-6Y-CD247 dimer, CD3 epsilon: CD3 delta with phosphorylated ITAMs, CD3 epsilon: CD3 gamma with phosphorylated ITAM
  T-cell receptor = complex of Ghost homologue of TCR chain alpha, Homologues of TRBC1
  Homologues of TRBC1 = any of LOC101734363, LOC101734362, LOC101730465, LOC100493192
  p-6Y-CD247 dimer = complex of 2 p-6Y-CD247
  p-6Y-CD247: with O4'-phospho-L-tyrosine at 72, O4'-phospho-L-tyrosine at 83, O4'-phospho-L-tyrosine at 111, O4'-phospho-L-tyrosine at 123, O4'-phospho-L-tyrosine at 142, O4'-phospho-L-tyrosine at 153
  CD3 epsilon: CD3 delta with phosphorylated ITAMs = complex of phospho-cd3g(22-171) {O4'-phospho-L-tyrosine at 149, O4'-phospho-L-tyrosine at 160}, phospho-cd3e
  phospho-cd3e: with O4'-phospho-L-tyrosine at 188, O4'-phospho-L-tyrosine at 199
  CD3 epsilon: CD3 gamma with phosphorylated ITAM = complex of phospho-cd3g(23-182) {O4'-phospho-L-tyrosine at 160, O4'-phospho-L-tyrosine at 171}, phospho-cd3e
  MHC Class II bearing antigen peptide = complex of MHC class II alpha/beta dimer, MHC class II epitopes
  MHC class II alpha/beta dimer = complex of mhc2-dab(30-258), mhc2-daa(29-260)
  ITK:p-Y113,128,145-SLP-76:GADS:LAT = complex of ITK, p-Y113,128,145-SLP-76:GADS:LAT
PMID: 11048639
Leads to: step 2

2. Translocation of PLC-gamma1 to PIP2
Inputs: phospho-plcg1 {O4'-phospho-L-tyrosine at 771, O4'-phospho-L-tyrosine at 783, O4'-phospho-L-tyrosine at 1253} [cytosol] + PIP2 [plasma membrane]
Outputs: Activated PLC gamma1 bound to PIP2 [plasma membrane]
Where:
  PIP2 = 1-phosphatidyl-1D-myo-inositol 4,5-bisphosphate(5-)
  Activated PLC gamma1 bound to PIP2 = complex of phospho-plcg1 {O4'-phospho-L-tyrosine at 472, O4'-phospho-L-tyrosine at 771, O4'-phospho-L-tyrosine at 783, O4'-phospho-L-tyrosine at 1253}, PIP2
PMID: 11048639
Leads to: step 3

3. PLC-gamma1 hydrolyses PIP2
Inputs: H2O [cytosol] + PIP2 [plasma membrane]
Outputs: DAGs [plasma membrane] + IP3 [cytosol]
Catalysed by: p-PLCG [plasma membrane], phosphatidylinositol-4,5-bisphosphate phospholipase C activity (active unit: phospho-plcg1 {O4'-phospho-L-tyrosine at 472, O4'-phospho-L-tyrosine at 771, O4'-phospho-L-tyrosine at 783, O4'-phospho-L-tyrosine at 1253}) (EC 3.1.4.11)
Where:
  DAGs = diglyceride
  IP3 = 1D-myo-inositol 1,4,5-trisphosphate(6-)
  p-PLCG = any of phospho-plcg2 {O4'-phospho-L-tyrosine at 753, O4'-phospho-L-tyrosine at 759, O4'-phospho-L-tyrosine at 1217}, phospho-plcg1 {O4'-phospho-L-tyrosine at 472, O4'-phospho-L-tyrosine at 771, O4'-phospho-L-tyrosine at 783, O4'-phospho-L-tyrosine at 1253}
PMID: 11048639

4. p-SLP-76 binds NCK
Inputs: phospho-lcp2 + NCK1
Outputs: p-SLP-76:NCK1
Takes place in: cytosol
Where:
  p-SLP-76:NCK1 = complex of phospho-lcp2, NCK1
PMID: 9846482
Follows, from another pathway: Syk activation leads to SLP-76 activation (in GPVI-mediated activation cascade)

5. NCK binds PAK
Inputs: PAK1,2,3 + p-SLP-76:NCK1
Outputs: p-SLP-76:NCK:PAK
Takes place in: cytosol
Where:
  PAK1,2,3 = any of PAK1, PAK2, PAK3
  p-SLP-76:NCK:PAK = complex of PAK1,2,3, p-SLP-76:NCK1
PMID: 8824201, 8798379

6. p-SLP-76 binds ADAP
Inputs: phospho-lcp2 + fyb1
Outputs: p-SLP-76:ADAP
Takes place in: cytosol
Where:
  p-SLP-76:ADAP = complex of phospho-lcp2, fyb1
PMID: 11113155, 10671560, 9115214, 17003372, 11567141, 10747096

Genes (23): A0A803K8J4, LOC100493192, LOC101730465, LOC101734362, LOC101734363, cd247, cd3e, cd3g, fyb1, grap2, igsf3, itk, lck, lcp2, mhc2-daa, mhc2-dab, nck1, pak1, pak2, pak3, plcg1, plcg2, zap70